# ZHX2
Organism: Homo sapiens

Predicted complexes listed under this subunit:
1. PUS10, ABITRAM, ZHX2 [hu.MAP3]
2. PUS10, ABITRAM, CBY1, ZHX2 [hu.MAP3]